AGORA2 Veillonella ratti ACS 216 V Col6b: Fatty acid synthesis
Organism: Veillonella ratti ACS 216 V Col6b
88 reactions and 4 genes.

1. fatty-acid--CoA ligase (tetradecanoate)
   ATP + CoA + tetradecanoate (n-C14:0) <-> AMP + Diphosphate + Tetradecanoyl-CoA (n-C14:0CoA)  (cytosol)
   Genes: g.28045.CDS.942
   MetaNetX MNXR99145

2. C160 Fatty Acid Activation, EC 6.2.1.3
   ATP + CoA + Hexadecanoate (n-C16:0) -> AMP + Palmitoyl-CoA (n-C16:0CoA) + Diphosphate  (cytosol)
   Genes: g.28045.CDS.942

3. Fatty-Acid- Coenzyme A Ligase (Hexadecenoate)
   ATP + CoA + Hexadecenoate (n-C16:1) <-> AMP + Hexadecenoyl-CoA (n-C16:1CoA) + Diphosphate  (cytosol)
   Genes: g.28045.CDS.942
   MetaNetX MNXR99156

4. C180 Fatty Acid Activation, EC 6.2.1.3
   ATP + CoA + octadecanoate (n-C18:0) -> AMP + Diphosphate + Stearoyl-CoA (n-C18:0CoA)  (cytosol)
   Genes: g.28045.CDS.942

5. C181 Fatty Acid Activation, EC 6.2.1.3
   ATP + CoA + octadecenoate (n-C18:1) -> AMP + Octadecenoyl-CoA (n-C18:1CoA) + Diphosphate  (cytosol)
   Genes: g.28045.CDS.942

6. fatty-acid--CoA ligase (ANTEISO15), EC 6.2.1.3
   ATP + CoA + Fatty acid (Anteiso-C15:0) <-> fa4coa,Anteiso-C15:0 CoA Anteisopentadecanoyl-CoA + AMP + Diphosphate  (cytosol)
   Genes: g.28045.CDS.942
   MetaNetX MNXR27602

7. fatty-acid--CoA ligase (ANTEISO17), EC 6.2.1.3
   ATP + CoA + Fatty acid (Anteiso-C17:0) <-> fa12coa,Anteiso-C17:0 CoA Anteisoheptadecanoyl-CoA + AMP + Diphosphate  (cytosol)
   Genes: g.28045.CDS.942
   MetaNetX MNXR27605

8. fatty-acid--CoA ligase (ISO14), EC 6.2.1.3
   ATP + CoA + Fatty acid (Iso-C14:0) <-> AMP + fa1coa,Iso-C14:0 CoA Isotetradecanoyl-CoA + Diphosphate  (cytosol)
   Genes: g.28045.CDS.942
   MetaNetX MNXR27601

9. fatty-acid--CoA ligase (ISO15), EC 6.2.1.3
   ATP + CoA + Fatty acid (Iso-C15:0) <-> AMP + fa3coa,Iso-C15:0 CoA Isopentadecanoyl-CoA + Diphosphate  (cytosol)
   Genes: g.28045.CDS.942
   MetaNetX MNXR27603

10. fatty-acid--CoA ligase (ISO16), EC 6.2.1.3
   ATP + CoA + Fatty acid (iso-C16:0) <-> AMP + fa6coa,Iso-C16:0 CoA Isohexadecanoyl-CoA + Diphosphate  (cytosol)
   Genes: g.28045.CDS.942
   MetaNetX MNXR27604

11. fatty-acid--CoA ligase (ISO17), EC 6.2.1.3
   ATP + CoA + Fatty acid (Iso-C17:0) <-> AMP + fa11coa, Iso-C17:0 CoA Isoheptadecanoyl-CoA + Diphosphate  (cytosol)
   Genes: g.28045.CDS.942
   MetaNetX MNXR27606

12. 10-methyl-3-hydroxy-dodecanoyl-ACP hydro-lyase, EC 4.2.1.59
   10-methyl-3-hydroxy-dodecanoyl-ACP -> 10-methyl-trans-dodec-2-enoyl-ACP + H2O  (cytosol)
   MetaNetX MNXR27647

13. 10mtddec2eACP[c][e]:nad[c]P+ oxidoreductase (A-specific), EC 1.3.1.10
   10-methyl-trans-dodec-2-enoyl-ACP + H+ + NADPH -> 10-methyl-dodecanoyl-ACP + NADP+  (cytosol)
   MetaNetX MNXR27648

14. 10-methyl-dodecanoyl-ACPmalonyl-[acyl-carrier-protein] C-acyltransferase (decarboxylating), EC 2.3.1.41
   10-methyl-dodecanoyl-ACP + H+ + Malonyl-[acyl-carrier protein] -> 12-methyl-3-oxo-tetra-decanoyl-ACP + acyl carrier protein + CO2  (cytosol)
   Genes: g.28045.CDS.27 and g.28045.CDS.441
   MetaNetX MNXR47558

15. 12-methyl-3-oxo-tetra-decanoyl-ACPNADP+ oxidoreductase, EC 1.1.1.100
   12-methyl-3-oxo-tetra-decanoyl-ACP + H+ + NADPH <-> 12-methyl-3-hydroxy-tetra-decanoyl-ACP + NADP+  (cytosol)
   Genes: g.28045.CDS.595
   MetaNetX MNXR27650

16. 12-methyl-3-hydroxy-tetra-decanoyl-ACP hydro-lyase, EC 4.2.1.59
   12-methyl-3-hydroxy-tetra-decanoyl-ACP -> 12-methyl-trans-tetra-dec-2-enoyl-ACP + H2O  (cytosol)
   MetaNetX MNXR27651

17. 12mtmrs2eACP[c][e]:nad[c]P+ oxidoreductase (A-specific), EC 1.3.1.10
   12-methyl-trans-tetra-dec-2-enoyl-ACP + H+ + NADPH -> 12-methyl-tetra-decanoyl-ACP + NADP+  (cytosol)
   MetaNetX MNXR27652

18. 12-methyl-tetra-decanoyl-ACPmalonyl-[acyl-carrier-protein] C-acyltransferase (decarboxylating), EC 2.3.1.41
   12-methyl-tetra-decanoyl-ACP + H+ + Malonyl-[acyl-carrier protein] -> 14-methyl-3-oxo-hexa-decanoyl-ACP + acyl carrier protein + CO2  (cytosol)
   Genes: g.28045.CDS.27 and g.28045.CDS.441
   MetaNetX MNXR47559

19. 14-methyl-3-oxo-hexa-decanoyl-ACPNADP+ oxidoreductase, EC 1.1.1.100
   14-methyl-3-oxo-hexa-decanoyl-ACP + H+ + NADPH <-> 14-methyl-3-hydroxy-hexa-decanoyl-ACP + NADP+  (cytosol)
   Genes: g.28045.CDS.595
   MetaNetX MNXR27654

20. 14-methyl-3-hydroxy-hexa-decanoyl-ACP hydro-lyase, EC 4.2.1.59
   14-methyl-3-hydroxy-hexa-decanoyl-ACP -> 14-methyl-trans-hexa-dec-2-enoyl-ACP + H2O  (cytosol)
   MetaNetX MNXR27655

21. 14mtpalm2eACP[c][e]:nad[c]P+ oxidoreductase (A-specific), EC 1.3.1.10
   14-methyl-trans-hexa-dec-2-enoyl-ACP + H+ + NADPH -> 14-methyl-hexa-decanoyl-ACP + NADP+  (cytosol)
   MetaNetX MNXR27656

22. Fatty-acyl-ACP synthase (n-C14:0ACP), reversed
   acyl carrier protein + CO2 + H2O + Myristoyl-ACP (n-C14:0ACP) + 2 NADP+ -> Dodecanoyl-ACP (n-C12:0ACP) + 3 H+ + Malonyl-[acyl-carrier protein] + 2 NADPH  (cytosol)
   MetaNetX MNXR55397

23. 3-oxoacyl-[acyl-carrier-protein] synthase (n-C14:0), EC 2.3.1.41
   Dodecanoyl-ACP (n-C12:0ACP) + H+ + Malonyl-[acyl-carrier protein] -> 3-Oxotetradecanoyl-[acyl-carrier protein] + acyl carrier protein + CO2  (cytosol)
   Genes: g.28045.CDS.27 and g.28045.CDS.441
   MetaNetX MNXR81382

24. 3-oxoacyl-[acyl-carrier-protein] reductase (n-C14:0), EC 1.1.1.100
   3-Oxotetradecanoyl-[acyl-carrier protein] + H+ + NADPH <-> (R)-3-Hydroxytetradecanoyl-[acyl-carrier protein] + NADP+  (cytosol)
   Genes: g.28045.CDS.595
   MetaNetX MNXR68185

25. 3-oxoacyl-[acyl-carrier-protein] synthase (n-C10:0), EC 2.3.1.41
   H+ + Malonyl-[acyl-carrier protein] + Octanoyl-ACP (n-C8:0ACP) -> 3-Oxodecanoyl-[acyl-carrier protein] + acyl carrier protein + CO2  (cytosol)
   Genes: g.28045.CDS.27 and g.28045.CDS.441
   MetaNetX MNXR81380

26. 3-oxoacyl-[acyl-carrier-protein] reductase (n-C10:0), EC 1.1.1.100
   3-Oxodecanoyl-[acyl-carrier protein] + H+ + NADPH <-> (R)-3-Hydroxydecanoyl-[acyl-carrier protein] + NADP+  (cytosol)
   Genes: g.28045.CDS.595
   MetaNetX MNXR68183

27. 10-methyl-undecanoyl-ACPmalonyl-[acyl-carrier-protein] C-acyltransferase (decarboxylating), EC 2.3.1.41
   10-methyl-undecanoyl-ACP + H+ + Malonyl-[acyl-carrier protein] -> 12-methyl-3-oxo-tridecanoyl-ACP + acyl carrier protein + CO2  (cytosol)
   Genes: g.28045.CDS.27 and g.28045.CDS.441
   MetaNetX MNXR47572

28. 12-methyl-3-oxo-tridecanoyl-ACPNADP+ oxidoreductase, EC 1.1.1.100
   12-methyl-3-oxo-tridecanoyl-ACP + H+ + NADPH <-> 12-methyl-3-hydroxy-tridecanoyl-ACP + NADP+  (cytosol)
   Genes: g.28045.CDS.595
   MetaNetX MNXR27700

29. 11-methyl-dodecanoyl-ACPmalonyl-[acyl-carrier-protein] C-acyltransferase (decarboxylating), EC 2.3.1.41
   11-methyl-dodecanoyl-ACP + H+ + Malonyl-[acyl-carrier protein] -> 13-methyl-3-oxo-tetra-decanoyl-ACP + acyl carrier protein + CO2  (cytosol)
   Genes: g.28045.CDS.441 and g.28045.CDS.27
   MetaNetX MNXR47565

30. 13-methyl-3-oxo-tetra-decanoyl-ACPNADP+ oxidoreductase, EC 1.1.1.100
   13-methyl-3-oxo-tetra-decanoyl-ACP + H+ + NADPH <-> 13-methyl-3-hydroxy-tetra-decanoyl-ACP + NADP+  (cytosol)
   Genes: g.28045.CDS.595
   MetaNetX MNXR27675

31. 13-methyl-3-hydroxy-tetra-decanoyl-ACP hydro-lyase, EC 4.2.1.59
   13-methyl-3-hydroxy-tetra-decanoyl-ACP -> 13-methyl-trans-tetra-dec-2-enoyl-ACP + H2O  (cytosol)
   MetaNetX MNXR27676

32. 13mtmrs2eACP[c][e]:nad[c]P+ oxidoreductase (A-specific), EC 1.3.1.10
   13-methyl-trans-tetra-dec-2-enoyl-ACP + H+ + NADPH -> 13-methyl-tetra-decanoyl-ACP + NADP+  (cytosol)
   MetaNetX MNXR27677

33. 13-methyl-tetra-decanoyl-ACPmalonyl-[acyl-carrier-protein] C-acyltransferase (decarboxylating), EC 2.3.1.41
   13-methyl-tetra-decanoyl-ACP + H+ + Malonyl-[acyl-carrier protein] -> 15-methyl-3-oxo-hexa-decanoyl-ACP + acyl carrier protein + CO2  (cytosol)
   Genes: g.28045.CDS.441 and g.28045.CDS.27
   MetaNetX MNXR47566

34. 15-methyl-3-oxo-hexa-decanoyl-ACPNADP+ oxidoreductase, EC 1.1.1.100
   15-methyl-3-oxo-hexa-decanoyl-ACP + H+ + NADPH <-> 15-methyl-3-hydroxy-hexa-decanoyl-ACP + NADP+  (cytosol)
   Genes: g.28045.CDS.595
   MetaNetX MNXR27679

35. 15-methyl-3-hydroxy-hexa-decanoyl-ACP hydro-lyase, EC 4.2.1.59
   15-methyl-3-hydroxy-hexa-decanoyl-ACP -> 15-methyl-trans-hexa-dec-2-enoyl-ACP + H2O  (cytosol)
   MetaNetX MNXR27680

36. 15mtpalm2eACP[c][e]:nad[c]P+ oxidoreductase (A-specific), EC 1.3.1.10
   15-methyl-trans-hexa-dec-2-enoyl-ACP + H+ + NADPH -> 15-methyl-hexa-decanoyl-ACP + NADP+  (cytosol)
   MetaNetX MNXR27681

37. 3-oxoacyl-[acyl-carrier-protein] synthase (n-C12:0), EC 2.3.1.41
   Decanoyl-ACP (n-C10:0ACP) + H+ + Malonyl-[acyl-carrier protein] -> 3-Oxododecanoyl-[acyl-carrier protein] + acyl carrier protein + CO2  (cytosol)
   Genes: g.28045.CDS.441 and g.28045.CDS.27
   MetaNetX MNXR81381

38. 3-oxoacyl-[acyl-carrier-protein] reductase (n-C12:0), EC 1.1.1.100
   3-Oxododecanoyl-[acyl-carrier protein] + H+ + NADPH <-> (R)-3-Hydroxydodecanoyl-[acyl-carrier protein] + NADP+  (cytosol)
   Genes: g.28045.CDS.595
   MetaNetX MNXR68184

39. 12-methyl-tridecanoyl-ACPmalonyl-[acyl-carrier-protein] C-acyltransferase (decarboxylating), EC 2.3.1.41
   12-methyl-tridecanoyl-ACP + H+ + Malonyl-[acyl-carrier protein] -> 14-methyl-3-oxo-pentadecanoyl-ACP + acyl carrier protein + CO2  (cytosol)
   Genes: g.28045.CDS.441 and g.28045.CDS.27
   MetaNetX MNXR47573

40. 14-methyl-3-oxo-pentadecanoyl-ACPNADP+ oxidoreductase, EC 1.1.1.100
   14-methyl-3-oxo-pentadecanoyl-ACP + H+ + NADPH <-> 14-methyl-3-hydroxy-pentadecanoyl-ACP + NADP+  (cytosol)
   Genes: g.28045.CDS.595
   MetaNetX MNXR27704

41. 3-oxoacyl-[acyl-carrier-protein] synthase (n-C16:0), EC 2.3.1.41
   H+ + Malonyl-[acyl-carrier protein] + Myristoyl-ACP (n-C14:0ACP) -> 3-Oxohexadecanoyl-[acyl-carrier protein] + acyl carrier protein + CO2  (cytosol)
   Genes: g.28045.CDS.27 and g.28045.CDS.441
   MetaNetX MNXR81383

42. 3-oxoacyl-[acyl-carrier-protein] reductase (n-C16:0), EC 1.1.1.100
   3-Oxohexadecanoyl-[acyl-carrier protein] + H+ + NADPH <-> R-3-hydroxypalmitoyl-[acyl-carrier protein] + NADP+  (cytosol)
   Genes: g.28045.CDS.595
   MetaNetX MNXR68186

43. 3-oxoacyl-[acyl-carrier-protein] synthase (n-C18:0), EC 2.3.1.41
   H+ + Malonyl-[acyl-carrier protein] + Palmitoyl-ACP (n-C16:0ACP) -> 3-Oxooctadecanoyl-[acyl-carrier protein] + acyl carrier protein + CO2  (cytosol)
   Genes: g.28045.CDS.27 and g.28045.CDS.441
   MetaNetX MNXR79893

44. 3-oxoacyl-[acyl-carrier-protein] reductase (n-C18:0), EC 1.1.1.100
   3-Oxooctadecanoyl-[acyl-carrier protein] + H+ + NADPH <-> (R)-3-Hydroxyoctadecanoyl-[acyl-carrier protein] + NADP+  (cytosol)
   Genes: g.28045.CDS.595
   MetaNetX MNXR27735

45. 2-methylpropionyl-ACPmalonyl-[acyl-carrier-protein] C-acyltransferase (decarboxylating), EC 2.3.1.41
   2-methylpropionyl-ACP,isobutyryl-ACP + H+ + Malonyl-[acyl-carrier protein] -> 4-methyl-3-oxo-pentanoyl-ACP + acyl carrier protein + CO2  (cytosol)
   Genes: g.28045.CDS.27 and g.28045.CDS.441
   MetaNetX MNXR47568

46. 4-methyl-3-oxo-pentanoyl-ACPNADP+ oxidoreductase, EC 1.1.1.100
   4-methyl-3-oxo-pentanoyl-ACP + H+ + NADPH <-> 4-methyl-3-hydroxy-pentanoyl-ACP + NADP+  (cytosol)
   Genes: g.28045.CDS.595
   MetaNetX MNXR27684

47. 3-methylbutanoyl-ACPmalonyl-[acyl-carrier-protein] C-acyltransferase (decarboxylating), EC 2.3.1.41
   3-methylbutanoyl-ACP,isovaleryl-ACP + H+ + Malonyl-[acyl-carrier protein] -> 5-methyl-3-oxo-hexanoyl-ACP + acyl carrier protein + CO2  (cytosol)
   Genes: g.28045.CDS.27 and g.28045.CDS.441
   MetaNetX MNXR47561

48. 5-methyl-3-oxo-hexanoyl-ACPNADP+ oxidoreductase, EC 1.1.1.100
   5-methyl-3-oxo-hexanoyl-ACP + H+ + NADPH <-> 5-methyl-3-hydroxy-hexanoyl-ACP + NADP+  (cytosol)
   Genes: g.28045.CDS.595
   MetaNetX MNXR27659

49. 5-methyl-3-hydroxy-hexanoyl-ACP hydro-lyase, EC 4.2.1.59
   5-methyl-3-hydroxy-hexanoyl-ACP -> 5-methyl-trans-hex-2-enoyl-ACP + H2O  (cytosol)
   MetaNetX MNXR27660

50. 5mthex2eACP[c][e]:nad[c]P+ oxidoreductase (A-specific), EC 1.3.1.10
   5-methyl-trans-hex-2-enoyl-ACP + H+ + NADPH -> 5-methyl-hexanoyl-ACP + NADP+  (cytosol)
   MetaNetX MNXR27661

51. 5-methyl-hexanoyl-ACPmalonyl-[acyl-carrier-protein] C-acyltransferase (decarboxylating), EC 2.3.1.41
   5-methyl-hexanoyl-ACP + H+ + Malonyl-[acyl-carrier protein] -> 7-methyl-3-oxo-octanoyl-ACP + acyl carrier protein + CO2  (cytosol)
   Genes: g.28045.CDS.27 and g.28045.CDS.441
   MetaNetX MNXR47562

52. 7-methyl-3-oxo-octanoyl-ACPNADP+ oxidoreductase, EC 1.1.1.100
   7-methyl-3-oxo-octanoyl-ACP + H+ + NADPH <-> 7-methyl-3-hydroxy-octanoyl-ACP + NADP+  (cytosol)
   Genes: g.28045.CDS.595
   MetaNetX MNXR27663

53. 7-methyl-3-hydroxy-octanoyl-ACP hydro-lyase, EC 4.2.1.59
   7-methyl-3-hydroxy-octanoyl-ACP -> 7-methyl-trans-oct-2-enoyl-ACP + H2O  (cytosol)
   MetaNetX MNXR27664

54. 7mtoct2eACP[c][e]:nad[c]P+ oxidoreductase (A-specific), EC 1.3.1.10
   7-methyl-trans-oct-2-enoyl-ACP + H+ + NADPH -> 7-methyl-octanoyl-ACP + NADP+  (cytosol)
   MetaNetX MNXR27665

55. 7-methyl-octanoyl-ACPmalonyl-[acyl-carrier-protein] C-acyltransferase (decarboxylating), EC 2.3.1.41
   7-methyl-octanoyl-ACP + H+ + Malonyl-[acyl-carrier protein] -> 9-methyl-3-oxo-decanoyl-ACP + acyl carrier protein + CO2  (cytosol)
   Genes: g.28045.CDS.441 and g.28045.CDS.27
   MetaNetX MNXR47563

56. 9-methyl-3-oxo-decanoyl-ACPNADP+ oxidoreductase, EC 1.1.1.100
   9-methyl-3-oxo-decanoyl-ACP + H+ + NADPH <-> 9-methyl-3-hydroxy-decanoyl-ACP + NADP+  (cytosol)
   Genes: g.28045.CDS.595
   MetaNetX MNXR27667

57. 9-methyl-3-hydroxy-decanoyl-ACP hydro-lyase, EC 4.2.1.59
   9-methyl-3-hydroxy-decanoyl-ACP -> 9-methyl-trans-dec-2-enoyl-ACP + H2O  (cytosol)
   MetaNetX MNXR27668

58. 9mtdec2eACP[c][e]:nad[c]P+ oxidoreductase (A-specific, EC 1.3.1.10
   9-methyl-trans-dec-2-enoyl-ACP + H+ + NADPH -> 9-methyl-decanoyl-ACP + NADP+  (cytosol)
   MetaNetX MNXR27669

59. 9-methyl-decanoyl-ACPmalonyl-[acyl-carrier-protein] C-acyltransferase (decarboxylating), EC 2.3.1.41
   9-methyl-decanoyl-ACP + H+ + Malonyl-[acyl-carrier protein] -> 11-methyl-3-oxo-dodecanoyl-ACP + acyl carrier protein + CO2  (cytosol)
   Genes: g.28045.CDS.441 and g.28045.CDS.27
   MetaNetX MNXR47564

60. 11-methyl-3-oxo-dodecanoyl-ACPNADP+ oxidoreductase, EC 1.1.1.100
   11-methyl-3-oxo-dodecanoyl-ACP + H+ + NADPH <-> 11-methyl-3-hydroxy-dodecanoyl-ACP + NADP+  (cytosol)
   Genes: g.28045.CDS.595
   MetaNetX MNXR27671

61. 11-methyl-3-hydroxy-dodecanoyl-ACP hydro-lyase, EC 4.2.1.59
   11-methyl-3-hydroxy-dodecanoyl-ACP -> 11-methyl-trans-dodec-2-enoyl-ACP + H2O  (cytosol)
   MetaNetX MNXR27672

62. 11mtddec2eACP[c][e]:nad[c]P+ oxidoreductase (A-specific), EC 1.3.1.10
   11-methyl-trans-dodec-2-enoyl-ACP + H+ + NADPH -> 11-methyl-dodecanoyl-ACP + NADP+  (cytosol)
   MetaNetX MNXR27673

63. 4-methyl-3-oxo-hexanoyl-ACPmalonyl-[acyl-carrier-protein] C-acyltransferase (decarboxylating), EC 2.3.1.41
   2-methylbutanoyl-ACP,2-methylbutyryl-ACP + H+ + Malonyl-[acyl-carrier protein] -> 4-methyl-3-oxo-hexanoyl-ACP + acyl carrier protein + CO2  (cytosol)
   Genes: g.28045.CDS.27 and g.28045.CDS.441
   MetaNetX MNXR47554

64. 4-methyl-3-oxo-hexanoyl-ACPNADP+ oxidoreductase, EC 1.1.1.100
   4-methyl-3-oxo-hexanoyl-ACP + H+ + NADPH <-> 4-methyl-3-hydroxy-hexanoyl-ACP + NADP+  (cytosol)
   Genes: g.28045.CDS.595
   MetaNetX MNXR27634

65. 4-methyl-3-hydroxy-hexanoyl-ACP hydro-lyase, EC 4.2.1.59
   4-methyl-3-hydroxy-hexanoyl-ACP -> 4-methyl-trans-hex-2-enoyl-ACP + H2O  (cytosol)
   MetaNetX MNXR27635

66. 4mthex2eACP[c][e]:nad[c]P+ oxidoreductase (A-specific), EC 1.3.1.10
   4-methyl-trans-hex-2-enoyl-ACP + H+ + NADPH -> 4-methyl-hexanoyl-ACP + NADP+  (cytosol)
   MetaNetX MNXR27636

67. 4-methyl-hexanoyl-ACPmalonyl-[acyl-carrier-protein] C-acyltransferase (decarboxylating), EC 2.3.1.41
   4-methyl-hexanoyl-ACP + H+ + Malonyl-[acyl-carrier protein] -> 6-methyl-3-oxo-octanoyl-ACP + acyl carrier protein + CO2  (cytosol)
   Genes: g.28045.CDS.27 and g.28045.CDS.441
   MetaNetX MNXR47555

68. 6-methyl-3-oxo-octanoyl-ACPNADP+ oxidoreductase, EC 1.1.1.100
   6-methyl-3-oxo-octanoyl-ACP + H+ + NADPH <-> 6-methyl-3-hydroxy-octanoyl-ACP + NADP+  (cytosol)
   Genes: g.28045.CDS.595
   MetaNetX MNXR27638

69. 6-methyl-3-hydroxy-octanoyl-ACP hydro-lyase, EC 4.2.1.59
   6-methyl-3-hydroxy-octanoyl-ACP -> 6-methyl-trans-oct-2-enoyl-ACP + H2O  (cytosol)
   MetaNetX MNXR27639

70. 6mtoct2eACP[c][e]:nad[c]P+ oxidoreductase (A-specific), EC 1.3.1.10
   6-methyl-trans-oct-2-enoyl-ACP + H+ + NADPH -> 6-methyl-octanoyl-ACP + NADP+  (cytosol)
   MetaNetX MNXR27640

71. 6-methyl-octanoyl-ACPmalonyl-[acyl-carrier-protein] C-acyltransferase (decarboxylating), EC 2.3.1.41
   6-methyl-octanoyl-ACP + H+ + Malonyl-[acyl-carrier protein] -> 8-methyl-3-oxo-decanoyl-ACP + acyl carrier protein + CO2  (cytosol)
   Genes: g.28045.CDS.441 and g.28045.CDS.27
   MetaNetX MNXR47556

72. 8-methyl-3-oxo-decanoyl-ACPNADP+ oxidoreductase, EC 1.1.1.100
   8-methyl-3-oxo-decanoyl-ACP + H+ + NADPH <-> 8-methyl-3-hydroxy-decanoyl-ACP + NADP+  (cytosol)
   Genes: g.28045.CDS.595
   MetaNetX MNXR27642

73. 8-methyl-3-hydroxy-decanoyl-ACP hydro-lyase, EC 4.2.1.59
   8-methyl-3-hydroxy-decanoyl-ACP -> 8-methyl-trans-dec-2-enoyl-ACP + H2O  (cytosol)
   MetaNetX MNXR27643

74. 8mtdec2eACP[c][e]:nad[c]P+ oxidoreductase (A-specific), EC 1.3.1.10
   8-methyl-trans-dec-2-enoyl-ACP + H+ + NADPH -> 8-methyl-decanoyl-ACP + NADP+  (cytosol)
   MetaNetX MNXR27644

75. 8-methyl-decanoyl-ACPmalonyl-[acyl-carrier-protein] C-acyltransferase (decarboxylating), EC 2.3.1.41
   8-methyl-decanoyl-ACP + H+ + Malonyl-[acyl-carrier protein] -> 10-methyl-3-oxo-dodecanoyl-ACP + acyl carrier protein + CO2  (cytosol)
   Genes: g.28045.CDS.441 and g.28045.CDS.27
   MetaNetX MNXR47557

76. 10-methyl-3-oxo-dodecanoyl-ACPNADP+ oxidoreductase, EC 1.1.1.100
   10-methyl-3-oxo-dodecanoyl-ACP + H+ + NADPH <-> 10-methyl-3-hydroxy-dodecanoyl-ACP + NADP+  (cytosol)
   Genes: g.28045.CDS.595
   MetaNetX MNXR27646

77. 4-methyl-pentanoyl-ACPmalonyl-[acyl-carrier-protein] C-acyltransferase (decarboxylating), EC 2.3.1.41
   4-methyl-pentanoyl-ACP + H+ + Malonyl-[acyl-carrier protein] -> 6-methyl-3-oxo-heptanoyl-ACP + acyl carrier protein + CO2  (cytosol)
   Genes: g.28045.CDS.27 and g.28045.CDS.441
   MetaNetX MNXR47569

78. 6-methyl-3-oxo-heptanoyl-ACPNADP+ oxidoreductase, EC 1.1.1.100
   6-methyl-3-oxo-heptanoyl-ACP + H+ + NADPH <-> 6-methyl-3-hydroxy-heptanoyl-ACP + NADP+  (cytosol)
   Genes: g.28045.CDS.595
   MetaNetX MNXR27688

79. 3-oxoacyl-[acyl-carrier-protein] synthase (n-C6:0), EC 2.3.1.41
   Butyryl-ACP (n-C4:0ACP) + H+ + Malonyl-[acyl-carrier protein] -> 3-Oxohexanoyl-[acyl-carrier protein] + acyl carrier protein + CO2  (cytosol)
   Genes: g.28045.CDS.27 and g.28045.CDS.441
   MetaNetX MNXR81385

80. 3-oxoacyl-[acyl-carrier-protein] reductase (n-C6:0), EC 1.1.1.100
   3-Oxohexanoyl-[acyl-carrier protein] + H+ + NADPH <-> (R)-3-Hydroxyhexanoyl-[acyl-carrier protein] + NADP+  (cytosol)
   Genes: g.28045.CDS.595
   MetaNetX MNXR68190

81. 6-methyl-heptanoyl-ACPmalonyl-[acyl-carrier-protein] C-acyltransferase (decarboxylating), EC 2.3.1.41
   6-methyl-heptanoyl-ACP + H+ + Malonyl-[acyl-carrier protein] -> 8-methyl-3-oxo-nonanoyl-ACP + acyl carrier protein + CO2  (cytosol)
   Genes: g.28045.CDS.27 and g.28045.CDS.441
   MetaNetX MNXR47570

82. 8-methyl-3-oxo-nonanoyl-ACPNADP+ oxidoreductase, EC 1.1.1.100
   8-methyl-3-oxo-nonanoyl-ACP + H+ + NADPH <-> 8-methyl-3-hydroxy-nonanoyl-ACP + NADP+  (cytosol)
   Genes: g.28045.CDS.595
   MetaNetX MNXR27692

83. 3-oxoacyl-[acyl-carrier-protein] synthase (n-C8:0), EC 2.3.1.41
   H+ + Hexanoyl-ACP (n-C6:0ACP) + Malonyl-[acyl-carrier protein] -> 3-Oxooctanoyl-[acyl-carrier protein] + acyl carrier protein + CO2  (cytosol)
   Genes: g.28045.CDS.441 and g.28045.CDS.27
   MetaNetX MNXR81386

84. 3-oxoacyl-[acyl-carrier-protein] reductase (n-C8:0), EC 1.1.1.100
   3-Oxooctanoyl-[acyl-carrier protein] + H+ + NADPH <-> (R)-3-Hydroxyoctanoyl-[acyl-carrier protein] + NADP+  (cytosol)
   Genes: g.28045.CDS.595
   MetaNetX MNXR68191

85. 8-methyl-nonanoyl-ACPmalonyl-[acyl-carrier-protein] C-acyltransferase (decarboxylating), EC 2.3.1.41
   8-methyl-nonanoyl-ACP + H+ + Malonyl-[acyl-carrier protein] -> 10-methyl-3-oxo-undecanoyl-ACP + acyl carrier protein + CO2  (cytosol)
   Genes: g.28045.CDS.27 and g.28045.CDS.441
   MetaNetX MNXR47571

86. 10-methyl-3-oxo-undecanoyl-ACPNADP+ oxidoreductase, EC 1.1.1.100
   10-methyl-3-oxo-undecanoyl-ACP + H+ + NADPH <-> 10-methyl-3-hydroxy-undecanoyl-ACP + NADP+  (cytosol)
   Genes: g.28045.CDS.595
   MetaNetX MNXR27696

87. beta-ketoacyl-ACP synthase, EC 2.3.1.41
   Acetyl-ACP + H+ + Malonyl-[acyl-carrier protein] -> acyl carrier protein + Acetoacetyl-ACP + CO2  (cytosol)
   Genes: g.28045.CDS.441 and g.28045.CDS.27
   MetaNetX MNXR83172

88. 3-oxoacyl-[acyl-carrier-protein] reductase (n-C4:0), EC 1.1.1.100
   Acetoacetyl-ACP + H+ + NADPH <-> (3R)-3-Hydroxyacyl-[acyl-carrier protein] + NADP+  (cytosol)
   Genes: g.28045.CDS.595
   MetaNetX MNXR74285

Genes: g.28045.CDS.595, g.28045.CDS.27, g.28045.CDS.441, g.28045.CDS.942